Pathway: beta-Alanine metabolism - Cebus imitator (Panamanian white-faced capuchin)
KEGG pathway cimi00410
Organism: Cebus imitator (Panamanian white-faced capuchin) (Eukaryotes > Animals > Mammals > Primates)
Genes are placed on KEGG's reference pathway by orthology. The organism may not use every step.
Class: Metabolism > Metabolism of other amino acids

## Pyrimidine degradation, uracil => beta-alanine, thymine => 3-aminoisobutanoate (module M00046, complete in this genome)
Step 1: Uracil <=> 5,6-Dihydrouracil. 5,6-Dihydrouracil + NADP+ <=> Uracil + NADPH + H+ (R00978, EC 1.3.1.2). Catalysed by dihydropyrimidine dehydrogenase (NADP+): DPYD (108286187).
Step 2: 5,6-Dihydrouracil <=> 3-Ureidopropionate. 5,6-Dihydrouracil + H2O <=> 3-Ureidopropionate (R02269, EC 3.5.2.2). Catalysed by dihydropyrimidinase: DPYS (108304680).
Step 3: 3-Ureidopropionate <=> beta-Alanine. 3-Ureidopropionate + H2O <=> beta-Alanine + CO2 + Ammonia (R00905, EC 3.5.1.6). Catalysed by beta-ureidopropionase: UPB1 (108282267).
Step 4: New starting compound: Thymine => (R)-5,6-Dihydrothymine. (R)-5,6-Dihydrothymine + NADP+ <=> Thymine + NADPH + H+ (R01415, EC 1.3.1.2). Catalysed by dihydropyrimidine dehydrogenase (NADP+): DPYD.
Step 5: (R)-5,6-Dihydrothymine => (R)-3-Ureidoisobutyrate. (R)-5,6-Dihydrothymine + H2O <=> (R)-3-Ureidoisobutyrate (R03055, EC 3.5.2.2). Catalysed by dihydropyrimidinase: DPYS.
Step 6: (R)-3-Ureidoisobutyrate => (R)-3-Amino-2-methylpropanoate. (R)-3-Ureidoisobutyrate + H2O <=> (R)-3-Amino-2-methylpropanoate + CO2 + Ammonia (R04666, EC 3.5.1.6). Catalysed by beta-ureidopropionase: UPB1.

## Malonate semialdehyde pathway, propanoyl-CoA => acetyl-CoA (module M00013, partly present)
Step 1: Propanoyl-CoA <=> Propenoyl-CoA. Electron-transferring flavoprotein + Propanoyl-CoA <=> Reduced electron-transferring flavoprotein + Propenoyl-CoA (R04432, EC 1.3.8.1). Catalysed by butyryl-CoA dehydrogenase: ACADS (108290443). Alternatively: Propanoyl-CoA + Oxygen <=> Propenoyl-CoA + Hydrogen peroxide (R12356, EC 1.3.3.6). Catalysed by acyl-CoA oxidase: ACOX1 (108309444), ACOX3 (108311588).
Step 2: Propenoyl-CoA <=> 3-Hydroxypropionyl-CoA. 3-Hydroxypropionyl-CoA <=> Propenoyl-CoA + H2O (R03045, EC 4.2.1.17). Catalysed by enoyl-CoA hydratase: ECHS1 (108297204); enoyl-CoA hydratase / 3-hydroxyacyl-CoA dehydrogenase / 3,2-trans-enoyl-CoA isomerase: EHHADH (108311091); enoyl-CoA hydratase / long-chain 3-hydroxyacyl-CoA dehydrogenase: HADHA (108301294).
Step 3: 3-Hydroxypropionyl-CoA <=> 3-Hydroxypropanoate. 3-Hydroxypropanoate + CoA <=> 3-Hydroxypropionyl-CoA + H2O (R03158, EC 3.1.2.4). Catalysed by 3-hydroxyisobutyryl-CoA hydrolase: HIBCH (108284058).
Step 4: 3-Hydroxypropanoate <=> 3-Oxopropanoate. Reaction R01608. No gene is listed for this step.
Step 5: 3-Oxopropanoate => Acetyl-CoA. 3-Oxopropanoate + CoA + NAD+ <=> Acetyl-CoA + CO2 + NADH + H+ (R00705, EC 1.2.1.18, 1.2.1.27). Catalysed by malonate-semialdehyde dehydrogenase (acetylating) / methylmalonate-semialdehyde dehydrogenase: 108304478. Alternatively: 3-Oxopropanoate + CoA + NADP+ <=> Acetyl-CoA + CO2 + NADPH + H+ (R00706, EC 1.2.1.18). Catalysed by malonate-semialdehyde dehydrogenase (acetylating) / methylmalonate-semialdehyde dehydrogenase: 108304478.

## Further reactions
  beta-Alanine <=> 3-Oxopropanoate. beta-Alanine + 2-Oxoglutarate <=> 3-Oxopropanoate + L-Glutamate (R00908, EC 2.6.1.19). Catalysed by 4-aminobutyrate aminotransferase / (S)-3-amino-2-methylpropionate transaminase: ABAT (108308108).
  beta-Alanine <=> beta-Alanyl-L-lysine. ATP + L-Lysine + beta-Alanine <=> ADP + Orthophosphate + beta-Alanyl-L-lysine (R00910, EC 6.3.2.11). Catalysed by carnosine synthase: CARNS1 (108310358).
  beta-Alanine => beta-Alanyl-L-arginine. ATP + L-Arginine + beta-Alanine <=> ADP + Orthophosphate + beta-Alanyl-L-arginine (R00912, EC 6.3.2.11). Catalysed by carnosine synthase: CARNS1.
  beta-Alanine => Carnosine. ATP + L-Histidine + beta-Alanine <=> ADP + Orthophosphate + Carnosine (R01164, EC 6.3.2.11). Catalysed by carnosine synthase: CARNS1.
  Carnosine => beta-Alanine + L-Histidine. Carnosine + H2O <=> beta-Alanine + L-Histidine (R01166, EC 3.4.13.18, 3.4.13.20). Catalysed by beta-Ala-His dipeptidase: CNDP1 (108303618); cytosolic nonspecific dipeptidase: CNDP2 (108303617).
  beta-Alanine => beta-Alanyl-N(pi)-methyl-L-histidine. ATP + N(pi)-Methyl-L-histidine + beta-Alanine <=> ADP + Orthophosphate + beta-Alanyl-N(pi)-methyl-L-histidine (R03286, EC 6.3.2.11). Catalysed by carnosine synthase: CARNS1.
  beta-Alanyl-N(pi)-methyl-L-histidine => beta-Alanine. beta-Alanyl-N(pi)-methyl-L-histidine + H2O <=> beta-Alanine + N(pi)-Methyl-L-histidine (R03288, EC 3.4.13.20). Catalysed by beta-Ala-His dipeptidase: CNDP1.
  L-Aspartate => beta-Alanine. L-Aspartate <=> beta-Alanine + CO2 (R00489, EC 4.1.1.11, 4.1.1.15). Catalysed by glutamate decarboxylase: GAD2 (108309274), GAD1 (108310958); sulfinoalanine decarboxylase / aspartate 1-decarboxylase: CSAD (108284862), GADL1 (108299397).
  Malonyl-CoA => Acetyl-CoA. Malonyl-CoA <=> Acetyl-CoA + CO2 (R00233, EC 4.1.1.9). Catalysed by malonyl-CoA decarboxylase: MLYCD (108314633).
  Spermine => Spermidine + 3-Aminopropanal. Spermine + Oxygen + H2O <=> Spermidine + 3-Aminopropanal + Hydrogen peroxide (R09076, EC 1.5.3.16). Catalysed by spermine oxidase: SMOX (108286784).
  3-Aminopropanal => beta-Alanine. 3-Aminopropanal + NAD+ + H2O <=> beta-Alanine + NADH + H+ (R00904, EC 1.2.1.3, 1.2.1.5). Catalysed by aldehyde dehydrogenase (NAD+): ALDH3A2 (108293488), ALDH2 (108313968), ALDH1B1 (108314299); aldehyde dehydrogenase (NAD(P)+): ALDH3A1 (108293486), ALDH3B1 (108310173), ALDH3B2 (108310180); aldehyde dehydrogenase family 9 member A1: ALDH9A1 (108308298); aldehyde dehydrogenase family 7 member A1: ALDH7A1 (108284323), 108301874.
  4-Aminobutyraldehyde => 4-Aminobutanoate. 4-Aminobutyraldehyde + NAD+ + H2O <=> 4-Aminobutanoate + NADH + H+ (R02549, EC 1.2.1.3). Catalysed by aldehyde dehydrogenase (NAD+): ALDH3A2, ALDH2, ALDH1B1; aldehyde dehydrogenase family 9 member A1: ALDH9A1; aldehyde dehydrogenase family 7 member A1: ALDH7A1, 108301874.
  1,3-Diaminopropane => 3-Aminopropanal. 1,3-Diaminopropane + Oxygen + H2O <=> 3-Aminopropanal + Ammonia + Hydrogen peroxide (R03139, EC 1.4.3.21). Catalysed by primary-amine oxidase: AOC3 (108289800), AOC2 (108289801).

## Modules complete in this genome
  Pyrimidine degradation, uracil => beta-alanine, thymine => 3-aminoisobutanoate (M00046)
